superpathway of asparagine biosynthesis

Organism: Yersinia pestis CO92
Source: YPES214092Cyc 21.5 (computationally predicted pathway/genome database)

Reactions in order:
[asparagine biosynthesis II]
1. L-aspartate + ammonium + ATP => H+ + L-asparagine + diphosphate + AMP (EC 6.3.1.1; ASNSYNA-RXN)
   enzyme: asparagine synthetase B, encoded by asnB (YPO2623)
   enzyme: asparagine synthetase AsnA, encoded by asnA (YPO0003)
[asparagine biosynthesis I]
2. L-glutamine + L-aspartate + ATP + H2O => H+ + L-glutamate + L-asparagine + diphosphate + AMP (EC 6.3.5.4; ASNSYNB-RXN)
   enzyme: asparagine synthetase B, encoded by asnB (YPO2623)

Genes (2): asnB, asnA

Identifier: PWY0-1325
Pathway class: L-asparagine Biosynthesis
Sub-pathways: asparagine biosynthesis II; asparagine biosynthesis I
Evidence: computational
